Organism: Alkalimonas amylolytica. Proteins placed by automatic annotation (unreviewed entries).

Sub-pathway: D-alanine from L-alanine
Step 1 of 1: alanine racemase (EC 5.1.1.1). Genes: SAMN04488051_101257 (A0A1H3XIH7)
  L-alanine = D-alanine [RHEA:20249]

Pathway: D-alanine biosynthesis (amino-acid biosynthesis) in Alkalimonas amylolytica.
